# Bacterial chemotaxis - Chryseobacterium scophthalmum
KEGG pathway csco02030
Organism: Chryseobacterium scophthalmum (Prokaryotes > Bacteria > Bacteroidota > Chryseobacterium)
The steps and any description are KEGG's general ones. This genome's genes are matched to them by orthology.
Only part of this genome's gene assignments is listed here.
Class: Cellular Processes > Cell motility

Genes
* ACLB9Y_08435: CheR family methyltransferase [K00575; EC 2.1.1.80]
* ACLB9Y_08430: chemotaxis protein CheB [K03412; EC 3.1.1.61, 3.5.1.44]
